Clusters of the STRING functional association network
Organism: Citrus sinensis

Mixed, incl. Endonuclease/Exonuclease/phosphatase family, and Gibberellin regulated protein: A0A067DHH4, A0A067E5C2, A0A067F190, A0A067FGI6, A0A067G8I6
Mixed, incl. Gibberellin regulated protein, and Petal formation-expressed: A0A067D2V8, A0A067D763, A0A067D8L2, A0A067DFG8, A0A067DHA9, A0A067E4W8, A0A067ECB3, A0A067EID3, A0A067EP69, A0A067EQH6, A0A067FE44, A0A067FQX4, A0A067FTV8, A0A067FY04, A0A067FYV0, A0A067G0J1, A0A067GI10, A0A067GJN2, A0A067GJT7, A0A067GP21, A0A067GVB4, A0A067HEW0
Mixed, incl. Gibberellin regulated protein, and Petal formation-expressed: A0A067D2V8, A0A067D763, A0A067ECB3, A0A067EQH6, A0A067FE44, A0A067FQX4, A0A067FY04, A0A067GI10, A0A067GJN2, A0A067GP21, A0A067HEW0
Mixed, incl. Petal formation-expressed, and Pectate lyase superfamily protein: A0A067D2V8, A0A067FQX4, A0A067FY04, A0A067GI10, A0A067GP21, A0A067HEW0
Mixed, incl. Aspartic acid proteinase inhibitor, and Protein glutamine dumper: A0A067D763, A0A067ECB3, A0A067EQH6, A0A067FE44, A0A067GJN2
Mixed, incl. Gibberellin regulated protein, and Protein disulfide isomerase activity: A0A067DFG8, A0A067DHA9, A0A067E4W8, A0A067EP69, A0A067G0J1, A0A067GJT7
Endoplasmic reticulum vesicle transporter, N-terminal, and GTPase Der, C-terminal KH-domain-like: A0A067DC00, A0A067DP16, A0A067DQQ8, A0A067E0X1, A0A067GMQ6
Mixed, incl. Petal formation-expressed, and Movement in host: A0A067DNC8, A0A067EYZ5, A0A067F8I4, A0A067GAE5, A0A067GPS5, A0A067GSK0
Mixed, incl. Protein SHORT HYPOCOTYL IN WHITE LIGHT 1, and Casparian strip membrane protein/CASP-like protein: A0A067DHF7, A0A067DHS8, A0A067E6M2, A0A067F6D7, A0A067G651
Mixed, incl. Salt stress response/antifungal, and Protein SHORT HYPOCOTYL IN WHITE LIGHT 1: A0A067DB21, A0A067DCS3, A0A067DNB9, A0A067DVU2, A0A067DZY2, A0A067E6G0, A0A067EB95, A0A067EI46, A0A067F2A7, A0A067F2I7, A0A067G4D1, A0A067G858, A0A067GPG9, A0A067H4U8, A0A067H655, A0A067H8I9
Mixed, incl. Protein SHORT HYPOCOTYL IN WHITE LIGHT 1, and Epidermal cell fate specification: A0A067DB21, A0A067DCS3, A0A067DNB9, A0A067DVU2, A0A067E6G0, A0A067F2A7, A0A067G4D1, A0A067H4U8, A0A067H655, A0A067H8I9
Mixed, incl. Protein SHORT HYPOCOTYL IN WHITE LIGHT 1, and Protein of unknown function DUF620: A0A067DCS3, A0A067DVU2, A0A067F2A7, A0A067H4U8, A0A067H8I9
Mixed, incl. Purine permease, plant, and Plastocyanin-like domain: A0A067DZY2, A0A067EB95, A0A067EI46, A0A067F2I7, A0A067G858, A0A067GPG9
Mixed, incl. tRNA pseudouridine synthase activity, and Homoserine dehydrogenase activity: A0A067EIX4, A0A067F3R6, A0A067FYM6, A0A067GP33, A0A067GSN9
Mixed, incl. Vernalization insensitive 3-like, and Transmembrane protein At5g59350-like: A0A067DAE8, A0A067ECD8, A0A067F161, A0A067F579, A0A067FU34, A0A067FZ38, A0A067G3C2, A0A067GRB5
Mixed, incl. Glycosyl transferase CAP10 domain, and Protein kinase inhibitor: A0A067D0J0, A0A067D8Z9, A0A067DHL4, A0A067DW57, A0A067DYI3, A0A067E1B4, A0A067E1M7, A0A067EE37, A0A067EK58, A0A067EM98, A0A067EW90, A0A067EYH6, A0A067F9W7, A0A067FRV5, A0A067FWL5, A0A067GG64, A0A067GGS3, A0A067GLL7, A0A067GLM2, A0A067GYB0, A0A067H6Y4
Mixed, incl. Protein kinase inhibitor, and NmrA-like domain: A0A067D0J0, A0A067D8Z9, A0A067DHL4, A0A067DW57, A0A067E1M7, A0A067EE37, A0A067EM98, A0A067EW90, A0A067EYH6, A0A067F9W7, A0A067FRV5, A0A067FWL5, A0A067GG64, A0A067GGS3, A0A067GYB0
Mixed, incl. Protein kinase inhibitor, and Cupin: A0A067D0J0, A0A067E1M7, A0A067EE37, A0A067EM98, A0A067EW90, A0A067EYH6, A0A067F9W7, A0A067FRV5, A0A067GG64, A0A067GYB0
Mixed, incl. Protein kinase inhibitor, and Transmembrane ascorbate ferrireductase activity: A0A067D0J0, A0A067EYH6, A0A067FRV5, A0A067GG64, A0A067GYB0
Mixed, incl. Agenet domain, and Protein kinase inhibitor: A0A067D8Z9, A0A067DHL4, A0A067DW57, A0A067FWL5, A0A067GGS3
Mixed, incl. Fantastic Four domain, and Protein of unknown function DUF3527: A0A067DLD9, A0A067EHI3, A0A067G9H3, A0A067GH56, A0A067GSU4
Mixed, incl. SCF complex assembly, and Glycosyl-transferase family 4: A0A067D731, A0A067EWB7, A0A067FC92, A0A067FUK4, A0A067G9N2
Mostly uncharacterized, incl. O-malonyltransferase activity, and Uncharacterized protein At4g22758-like: A0A067D1J5, A0A067D8Q3, A0A067EHZ9, A0A067ENH1, A0A067EPU7, A0A067FDB4, A0A067FGP7, A0A067FQ77, A0A067FX46, A0A067FY76, A0A067GMQ2
Mixed, incl. Uncharacterized protein At4g22758-like, and phosphatidylinositol-4-phosphate phosphatase activity: A0A067D1J5, A0A067D8Q3, A0A067EHZ9, A0A067ENH1, A0A067FY76
Mixed, incl. rRNA (cytosine) methyltransferase activity, and Tetrapyrrole methylase: A0A067D9Y7, A0A067E6P1, A0A067FUK7, A0A067GXF8, A0A067HAM0
Mixed, incl. Tyrosyl-DNA phosphodiesterase, and Light regulated Lir1: A0A067DCJ5, A0A067DDZ0, A0A067DJZ3, A0A067DPR4, A0A067E5B2, A0A067EJX5, A0A067ET87, A0A067EUY7, A0A067EYH8, A0A067EZT2, A0A067F2K9, A0A067F2Z2, A0A067FKK6, A0A067FKP2, A0A067GKH4
Mixed, incl. Light regulated Lir1, and Viral genome replication: A0A067DDZ0, A0A067DPR4, A0A067E5B2, A0A067EJX5, A0A067ET87, A0A067F2Z2, A0A067GKH4
Mixed, incl. At4g08330-like, and VQ motif-containing protein 15/22: A0A067FDN0, A0A067FJ63, A0A067FMG1, A0A067FRE8, A0A067GLZ1, A0A067GYC7
Mixed, incl. Protein of unknown function (DUF620), and Syntaxin 6, N-terminal: A0A067DE12, A0A067DUI5, A0A067F415, A0A067F6N6, A0A067FNT4, A0A067FTZ8, A0A067G3J2, A0A067G632, A0A067G6X9, A0A067G9H2, A0A067GPA8
Mixed, incl. Plant protein 1589 of unknown function (A_thal_3526), and Choline transporter-like: A0A067DE12, A0A067FNT4, A0A067G3J2, A0A067G632, A0A067G6X9, A0A067G9H2
Mixed, incl. Heavy metal-associated isoprenylated plant protein 4/7/8/17/18/19, and Dirigent-like protein: A0A067D9Y1, A0A067EKV7, A0A067ELN4, A0A067FKR9, A0A067FRN7, A0A067GQD8
Mixed, incl. Peroxiredoxin-like 2A/B/C, and Transmembrane protein DDB_G0292058-like: A0A067D858, A0A067EDD1, A0A067ELV3, A0A067EMY3, A0A067EZM7, A0A067F646, A0A067FED4, A0A067G5P7, A0A067G709, MLO-4, A0A067GEZ6
Peroxiredoxin-like 2A/B/C, and Transmembrane protein DDB_G0292058-like: A0A067EDD1, A0A067ELV3, A0A067EZM7, A0A067F646, A0A067G5P7
Mixed, incl. Gtr1/RagA G protein conserved region, and TLDc domain: A0A067DKF0, A0A067DTW0, A0A067E4N1, A0A067EJQ9, A0A067GR02
Mixed, incl. Barwin domain, and Gibberellin regulated protein: A0A067D472, A0A067DSE4, A0A067EKF4, TIP2, A0A067FJG7, A0A067GSF6
Queuine tRNA-ribosyltransferase: A0A067DGC5, A0A067DJH0, A0A067DNK5, A0A067GN26, A0A067GQS8
Mixed, incl. Egg cell-secreted protein 1.1-1.5, and Determination of bilateral symmetry: A0A067CZZ4, A0A067D320, A0A067D6Y3, A0A067DBW3, A0A067DC21, A0A067DCD3, A0A067DCM3, A0A067DF83, A0A067DFG5, A0A067DHQ9, A0A067DIZ7, A0A067DK97, A0A067DMR1, A0A067DQN6, A0A067DRH3, A0A067DS00, A0A067DS45, A0A067DWN9, A0A067DXB8, A0A067E141, A0A067E6Z9, A0A067E9Q6, A0A067EAT1, A0A067EBM5, A0A067EBX3, A0A067EE44, A0A067EHP3, A0A067EJ69, A0A067EKT7, A0A067EPM8, A0A067EPM9, A0A067EPS0, A0A067EPU3, A0A067ETC6, A0A067F1P5, A0A067F2K7, A0A067F7A6, A0A067F8S8, A0A067FFV8, A0A067FG32, A0A067FH37, A0A067FJT3, A0A067FYY9, A0A067G253, A0A067G7Q3, A0A067G8A8, A0A067GD67, A0A067GIH0, A0A067GJE0, A0A067GJN4, A0A067GVL4, A0A067GXI6, A0A067H205, A0A067H493, A0A067H5E6
Mixed, incl. Egg cell-secreted protein 1.1-1.5, and Determination of bilateral symmetry: A0A067CZZ4, A0A067D320, A0A067DBW3, A0A067DC21, A0A067DCM3, A0A067DF83, A0A067DFG5, A0A067DHQ9, A0A067DIZ7, A0A067DK97, A0A067DMR1, A0A067DQN6, A0A067DRH3, A0A067DS00, A0A067DS45, A0A067DWN9, A0A067DXB8, A0A067E141, A0A067E6Z9, A0A067E9Q6, A0A067EBX3, A0A067EE44, A0A067EHP3, A0A067EKT7, A0A067EPM8, A0A067EPM9, A0A067EPS0, A0A067EPU3, A0A067ETC6, A0A067F2K7, A0A067F7A6, A0A067F8S8, A0A067FFV8, A0A067FH37, A0A067FJT3, A0A067FYY9, A0A067G253, A0A067G7Q3, A0A067G8A8, A0A067GD67, A0A067GJE0, A0A067GVL4, A0A067GXI6, A0A067H205, A0A067H493, A0A067H5E6
Mixed, incl. Egg cell-secreted protein 1.1-1.5, and Determination of bilateral symmetry: A0A067CZZ4, A0A067D320, A0A067DBW3, A0A067DC21, A0A067DCM3, A0A067DF83, A0A067DFG5, A0A067DHQ9, A0A067DIZ7, A0A067DK97, A0A067DMR1, A0A067DQN6, A0A067DRH3, A0A067DS00, A0A067DS45, A0A067DXB8, A0A067E141, A0A067E6Z9, A0A067E9Q6, A0A067EBX3, A0A067EE44, A0A067EKT7, A0A067EPM9, A0A067EPU3, A0A067ETC6, A0A067F2K7, A0A067F7A6, A0A067F8S8, A0A067FFV8, A0A067FH37, A0A067FJT3, A0A067FYY9, A0A067G7Q3, A0A067G8A8, A0A067GD67, A0A067GJE0, A0A067GVL4, A0A067GXI6, A0A067H205, A0A067H493, A0A067H5E6
Mixed, incl. Egg cell-secreted protein 1.1-1.5, and Determination of bilateral symmetry: A0A067CZZ4, A0A067D320, A0A067DBW3, A0A067DC21, A0A067DCM3, A0A067DF83, A0A067DFG5, A0A067DHQ9, A0A067DIZ7, A0A067DK97, A0A067DMR1, A0A067DQN6, A0A067DS00, A0A067DS45, A0A067DXB8, A0A067E6Z9, A0A067E9Q6, A0A067EBX3, A0A067EE44, A0A067EKT7, A0A067EPM9, A0A067ETC6, A0A067F8S8, A0A067FFV8, A0A067FH37, A0A067FJT3, A0A067FYY9, A0A067G7Q3, A0A067G8A8, A0A067GD67, A0A067GVL4, A0A067GXI6, A0A067H205, A0A067H493
